Pathway: Lysine degradation - Cupriavidus sp. USMAHM13
KEGG pathway ccup00310
Organism: Cupriavidus sp. USMAHM13 (Prokaryotes > Bacteria > Betaproteobacteria > Cupriavidus)
Derived from the reference map by orthology, which does not show that the pathway is active here.
Class: Metabolism > Amino acid metabolism

Reactions:
5-Aminopentanoate <=> 5-Oxopentanoate. 5-Aminopentanoate + 2-Oxoglutarate <=> 5-Oxopentanoate + L-Glutamate (R02274, EC 2.6.1.48). Catalysed by 4-aminobutyrate aminotransferase / (S)-3-amino-2-methylpropionate transaminase / 5-aminovalerate transaminase: BKK81_21375.
5-Oxopentanoate <=> Glutarate. 5-Oxopentanoate + NAD+ + H2O <=> Glutarate + NADH + H+ (R02401, EC 1.2.1.20). Catalysed by succinate-semialdehyde dehydrogenase / glutarate-semialdehyde dehydrogenase: gabD (BKK81_20930), BKK81_19680, BKK81_24165, gabD (BKK81_31875), gabD (BKK81_21925), gabD (BKK81_20550), gabD (BKK81_24825).
Glutarate => Glutaryl-CoA. Glutarate + Succinyl-CoA <=> Glutaryl-CoA + Succinate (R13035, EC 2.8.3.-). Catalysed by glutaryl-CoA transferase: BKK81_22160, BKK81_15475, BKK81_29500.
Glutaryl-CoA => Crotonoyl-CoA. Glutaryl-CoA + Electron-transferring flavoprotein <=> Crotonoyl-CoA + Reduced electron-transferring flavoprotein + CO2 (R02488, EC 1.3.8.6). Catalysed by glutaryl-CoA dehydrogenase: BKK81_15690.
Crotonoyl-CoA => (S)-3-Hydroxybutanoyl-CoA. (S)-3-Hydroxybutanoyl-CoA <=> Crotonoyl-CoA + H2O (R03026, EC 4.2.1.17). Catalysed by enoyl-CoA hydratase: BKK81_17750.
Acetoacetyl-CoA => Acetyl-CoA. 2 Acetyl-CoA <=> CoA + Acetoacetyl-CoA (R00238, EC 2.3.1.16, 2.3.1.9). Catalysed by acetyl-CoA C-acetyltransferase: BKK81_03225, BKK81_22170, BKK81_29775, BKK81_12500, BKK81_12645, BKK81_27235, BKK81_11215, BKK81_09950, BKK81_18560, BKK81_26115, BKK81_30830.
L-Lysine <=> D-Lysine (R00460, EC 5.1.1.10). Catalysed by amino-acid racemase: BKK81_11150; amino-acid racemase: BKK81_20525.
D-Lysine <=> 6-Amino-2-oxohexanoate (R13034). Catalysed by D-lysine oxidase: BKK81_20495.
Delta1-Piperideine-2-carboxylate => L-Pipecolate. L-Pipecolate + NADP+ <=> Delta1-Piperideine-2-carboxylate + NADPH + H+ (R02203, EC 1.5.1.1). Catalysed by 1-piperideine-2-carboxylate/1-pyrroline-2-carboxylate reductase [NAD(P)H]: BKK81_01450.
L-2-Aminoadipate 6-semialdehyde <=> L-2-Aminoadipate (R13037). Catalysed by L-aminoadipate-semialdehyde dehydrogenase: BKK81_18240.
[Dihydrolipoyllysine-residue succinyltransferase] S-glutaryldihydrolipoyllysine => Glutaryl-CoA. Glutaryl-CoA + Enzyme N6-(dihydrolipoyl)lysine <=> CoA + [Dihydrolipoyllysine-residue succinyltransferase] S-glutaryldihydrolipoyllysine (R02571, EC 2.3.1.61). Catalysed by 2-oxoglutarate dehydrogenase E2 component (dihydrolipoamide succinyltransferase): BKK81_13625.
Enzyme N6-(dihydrolipoyl)lysine => Enzyme N6-(lipoyl)lysine. Enzyme N6-(dihydrolipoyl)lysine + NAD+ <=> Enzyme N6-(lipoyl)lysine + NADH + H+ (R07618, EC 1.8.1.4). Catalysed by dihydrolipoyl dehydrogenase: BKK81_13620, BKK81_27150, BKK81_12895, BKK81_24835.
(S)-5-Amino-3-oxohexanoic acid => Acetoacetate + L-3-Aminobutyryl-CoA. (S)-5-Amino-3-oxohexanoic acid + Acetyl-CoA <=> L-3-Aminobutyryl-CoA + Acetoacetate (R10564, EC 2.3.1.247). Catalysed by 3-keto-5-aminohexanoate cleavage enzyme: BKK81_31050.
D-Lysine <=> 6-Amino-2-oxohexanoate. D-Lysine + 2-Oxo acid <=> 6-Amino-2-oxohexanoate + D-Amino acid (R02851, EC 2.6.1.21). Catalysed by D-alanine transaminase: BKK81_10025.
Delta1-Piperideine-2-carboxylate => L-Pipecolate. L-Pipecolate + NAD+ <=> Delta1-Piperideine-2-carboxylate + NADH + H+ (R02201, EC 1.5.1.1). Catalysed by 1-piperideine-2-carboxylate/1-pyrroline-2-carboxylate reductase [NAD(P)H]: BKK81_01450.
4-Trimethylammoniobutanal => 4-Trimethylammoniobutanoate. 4-Trimethylammoniobutanal + NAD+ + H2O <=> 4-Trimethylammoniobutanoate + NADH + H+ (R03283, EC 1.2.1.3). Catalysed by aldehyde dehydrogenase (NAD+): BKK81_06875, BKK81_10065.
